26,27-dehydrozymosterol metabolism

Organism: Zea mays CML333
Source: MaizeGDB_E2P2_CML333 E2P2 pathway table (computationally predicted pathway/genome database)

Identifier: PWY-6424
Synonyms: C24-alkyl sterol turnover
Pathway class: Sterol Biosynthesis
Evidence in the reference record: computational

Summary (from the reference record of this pathway):
Phytosterols are ancient molecules in plants; they are part of the cell membrane architectural components. The specific structural feature of phytosterols are the 24-alkyl group in the sterol side chain [PMID 11111078]. This has evolved into more complex forms from single cellular organisms to vascular plants. Fungi, algae and protozoa, synthesize 24β- methyl sterols or ergosterols, plants synthesize 24 α- ethyl sterols like sitosterols. Alkyl steroids have immense variation in the structures in nature and only small fractions of them have been identified [PMID 19818974]. The sterol methylations are catalyzed by (S)-adenosyl-L-methionine: Delta(24)-sterol methyl transferase (SMT). Animal systems do not have these enzymes. Several fungi and plant SMT's have been cloned and extensively characterized [PMID 9208946]. The transformation of olefins into structurally variable C-methylated products by SMT's are complex and under investigations for over 50 years. Although SMT's from lower organisms and plants appear to be distinct their mechanistic behavior and mode of sterol transformation appears to be similar [PMID 12946407]. In this pathway, the SMT isoforms SMT2-1 and SMT2-2 show differential expression in distinct developmental stages, such as flowering and seed development, where SMT2-2 levels during seed development are higher than SMT2-1 and SMT1. This indicates the genes of the SMT's have undergone divergent evolution. The authors of this study hypothesize that the primitive SMT gene to have been bifunctional and catalytically promiscuous [PMID 19818974].

Reaction steps:
1. S-adenosyl-L-methionine + 26,27-dehydrozymosterol => 24-alkyl sterol 1 + S-adenosyl-L-homocysteine (EC 2.1.1.43; RXN-11201)
   enzyme: [histone H3]-lysine(4) N-trimethyltransferase, encoded by Zm00026ab004810, Zm00026ab005520, Zm00026ab014710, Zm00026ab037980, Zm00026ab038040, Zm00026ab040340, Zm00026ab040350, Zm00026ab042250, Zm00026ab043770, Zm00026ab048410, Zm00026ab054170, Zm00026ab069550, Zm00026ab075000, Zm00026ab076440, Zm00026ab083020, Zm00026ab083330, Zm00026ab096110, Zm00026ab096970, Zm00026ab097760, Zm00026ab097780, Zm00026ab098570, Zm00026ab104500, Zm00026ab104960, Zm00026ab119770, Zm00026ab122110, Zm00026ab129840, Zm00026ab133200, Zm00026ab133730, Zm00026ab138240, Zm00026ab143300, Zm00026ab151050, Zm00026ab159100, Zm00026ab171840, Zm00026ab173410, Zm00026ab177070, Zm00026ab180030, Zm00026ab185660, Zm00026ab185950, Zm00026ab186420, Zm00026ab189010, Zm00026ab190450, Zm00026ab191060, Zm00026ab192370, Zm00026ab218900, Zm00026ab233020, Zm00026ab246090, Zm00026ab254760, Zm00026ab274710, Zm00026ab283220, Zm00026ab294400, Zm00026ab306610, Zm00026ab309190, Zm00026ab309410, Zm00026ab311920, Zm00026ab312930, Zm00026ab340360, Zm00026ab341890, Zm00026ab355080, Zm00026ab355090, Zm00026ab355800, Zm00026ab362800, Zm00026ab365700, Zm00026ab367010, Zm00026ab368990, Zm00026ab379570, Zm00026ab379880, Zm00026ab380990, Zm00026ab385050, Zm00026ab395330, Zm00026ab397000, Zm00026ab398250, Zm00026ab408240, Zm00026ab413310, Zm00026ab415660, Zm00026ab416360, Zm00026ab417300, Zm00026ab440020
2. S-adenosyl-L-methionine + 26,27-dehydrozymosterol + methanol + H+ => 24-alkyl sterol 2 + S-adenosyl-L-homocysteine + a methyl group (RXN-11202)
   no enzyme is linked to this step in the database
3. S-adenosyl-L-methionine + 26,27-dehydrozymosterol + methanol + H+ => 26-hydroxy-27-methyl-zymosterol + S-adenosyl-L-homocysteine + a methyl group (RXN-11203)
   no enzyme is linked to this step in the database

Genes (77): Zm00026ab004810, Zm00026ab005520, Zm00026ab014710, Zm00026ab037980, Zm00026ab038040, Zm00026ab040340, Zm00026ab040350, Zm00026ab042250, Zm00026ab043770, Zm00026ab048410, Zm00026ab054170, Zm00026ab069550, Zm00026ab075000, Zm00026ab076440, Zm00026ab083020, Zm00026ab083330, Zm00026ab096110, Zm00026ab096970, Zm00026ab097760, Zm00026ab097780, Zm00026ab098570, Zm00026ab104500, Zm00026ab104960, Zm00026ab119770, Zm00026ab122110, Zm00026ab129840, Zm00026ab133200, Zm00026ab133730, Zm00026ab138240, Zm00026ab143300, Zm00026ab151050, Zm00026ab159100, Zm00026ab171840, Zm00026ab173410, Zm00026ab177070, Zm00026ab180030, Zm00026ab185660, Zm00026ab185950, Zm00026ab186420, Zm00026ab189010, Zm00026ab190450, Zm00026ab191060, Zm00026ab192370, Zm00026ab218900, Zm00026ab233020, Zm00026ab246090, Zm00026ab254760, Zm00026ab274710, Zm00026ab283220, Zm00026ab294400, Zm00026ab306610, Zm00026ab309190, Zm00026ab309410, Zm00026ab311920, Zm00026ab312930, Zm00026ab340360, Zm00026ab341890, Zm00026ab355080, Zm00026ab355090, Zm00026ab355800, Zm00026ab362800, Zm00026ab365700, Zm00026ab367010, Zm00026ab368990, Zm00026ab379570, Zm00026ab379880, Zm00026ab380990, Zm00026ab385050, Zm00026ab395330, Zm00026ab397000, Zm00026ab398250, Zm00026ab408240, Zm00026ab413310, Zm00026ab415660, Zm00026ab416360, Zm00026ab417300, Zm00026ab440020
